Thiamine diphosphate biosynthesis in Cellulosilyticum lentocellum DSM 5427

Class: Cofactor biosynthesis. Proteins placed by automatic annotation (unreviewed entries).

Sub-pathway: 4-methyl-5-(2-phosphoethyl)-thiazole from 5-(2-hydroxyethyl)-4-methylthiazole
Step 1 of 1: hydroxyethylthiazole kinase (EC 2.7.1.50). Genes: thiM (Clole_3148, F2JPA4)
  5-(2-hydroxyethyl)-4-methylthiazole + ATP = 4-methyl-5-(2-phosphooxyethyl)-thiazole + ADP + H(+) [RHEA:24212]

Sub-pathway: thiamine phosphate from 4-amino-2-methyl-5-diphosphomethylpyrimidine and 4-methyl-5-(2-phosphoethyl)-thiazole
Step 1 of 1: thiamine phosphate synthase (EC 2.5.1.3). Genes: thiE (Clole_3147, F2JPA3)
  2-[(2R,5Z)-2-carboxy-4-methylthiazol-5(2H)-ylidene]ethyl phosphate + 4-amino-2-methyl-5-(diphosphooxymethyl)pyrimidine + 2 H(+) = thiamine phosphate + CO2 + diphosphate [RHEA:47844]
  4-methyl-5-(2-phosphooxyethyl)-thiazole + 4-amino-2-methyl-5-(diphosphooxymethyl)pyrimidine + H(+) = thiamine phosphate + diphosphate [RHEA:22328]
  2-(2-carboxy-4-methylthiazol-5-yl)ethyl phosphate + 4-amino-2-methyl-5-(diphosphooxymethyl)pyrimidine + 2 H(+) = thiamine phosphate + CO2 + diphosphate [RHEA:47848]

Not placed at a step:
Member: tRNA uracil 4-sulfurtransferase (EC 2.8.1.4). Genes: thiI (Clole_2136, F2JQZ2)
  [ThiI sulfur-carrier protein]-S-sulfanyl-L-cysteine + a uridine in tRNA + 2 reduced [2Fe-2S]-[ferredoxin] + ATP + H(+) = [ThiI sulfur-carrier protein]-L-cysteine + a 4-thiouridine in tRNA + 2 oxidized [2Fe-2S]-[ferredoxin] + AMP + diphosphate [RHEA:24176]
  [ThiS sulfur-carrier protein]-C-terminal Gly-Gly-AMP + S-sulfanyl-L-cysteinyl-[cysteine desulfurase] + AH2 = [ThiS sulfur-carrier protein]-C-terminal-Gly-aminoethanethioate + L-cysteinyl-[cysteine desulfurase] + A + AMP + 2 H(+) [RHEA:43340]
Member: phosphomethylpyrimidine synthase (EC 4.1.99.17). Genes: thiC (Clole_1158, F2JSQ3)
  5-amino-1-(5-phospho-beta-D-ribosyl)imidazole + S-adenosyl-L-methionine = 4-amino-2-methyl-5-(phosphooxymethyl)pyrimidine + CO + 5'-deoxyadenosine + formate + L-methionine + 3 H(+) [RHEA:24840]
